MapMan bin: Vesicle trafficking > Golgi-ER retrograde trafficking > vesicle tethering > COG tethering complex > component COG3
Species: Glycine max
Database: MapMan bin assignment (PLAZA 5.0)
Identifier: 22.2.3.1.3
Parent bin: Vesicle trafficking > Golgi-ER retrograde trafficking > vesicle tethering > COG tethering complex

Genes assigned to this bin (2):
- LOC100776485 (conserved oligomeric Golgi complex subunit 3)
- LOC100811682 (conserved oligomeric Golgi complex subunit 3)
